Lipoic acid metabolism - Halarcobacter ebronensis
KEGG pathway hebr00785
Organism: Halarcobacter ebronensis (Prokaryotes > Bacteria > Campylobacterota > Halarcobacter)
Genes are placed on KEGG's reference pathway by orthology. The organism may not use every step.
Class: Metabolism > Metabolism of cofactors and vitamins

Pyruvate oxidation, pyruvate => acetyl-CoA (module M00307, complete in this genome):
1) Pyruvate + Thiamin diphosphate => 2-(alpha-Hydroxyethyl)thiamine diphosphate. Pyruvate + Thiamin diphosphate <=> 2-(alpha-Hydroxyethyl)thiamine diphosphate + CO2 (R00014, EC 1.2.4.1). Catalysed by pyruvate dehydrogenase E1 component: aceE (AEBR_1430).
2) 2-(alpha-Hydroxyethyl)thiamine diphosphate + Enzyme N6-(lipoyl)lysine <=> [Dihydrolipoyllysine-residue acetyltransferase] S-acetyldihydrolipoyllysine + Thiamin diphosphate (R03270, EC 1.2.4.1). Catalysed by pyruvate dehydrogenase E1 component: aceE.
3) [Dihydrolipoyllysine-residue acetyltransferase] S-acetyldihydrolipoyllysine => Acetyl-CoA + Enzyme N6-(dihydrolipoyl)lysine. Acetyl-CoA + Enzyme N6-(dihydrolipoyl)lysine <=> CoA + [Dihydrolipoyllysine-residue acetyltransferase] S-acetyldihydrolipoyllysine (R02569, EC 2.3.1.12). Catalysed by pyruvate dehydrogenase E2 component (dihydrolipoyllysine-residue acetyltransferase): aceF (AEBR_1431).
- Alternative to steps 1-3: Pyruvate => Acetyl-CoA. Pyruvate + CoA + NAD+ <=> Acetyl-CoA + CO2 + NADH + H+ (R00209, EC 1.2.1.104). Catalysed by pyruvate dehydrogenase E1 component: aceE; dihydrolipoyl dehydrogenase: lpdA (AEBR_1432), gcvL (AEBR_3080); pyruvate dehydrogenase E2 component (dihydrolipoyllysine-residue acetyltransferase): aceF. Alternatively: 2 Reduced ferredoxin + Acetyl-CoA + CO2 + 2 H+ <=> 2 Oxidized ferredoxin + Pyruvate + CoA (R01196, EC 1.2.7.1). Catalysed by pyruvate ferredoxin oxidoreductase alpha subunit: porA (AEBR_0277); pyruvate ferredoxin oxidoreductase beta subunit: porB (AEBR_0276); pyruvate ferredoxin oxidoreductase delta subunit: porD (AEBR_0278); pyruvate ferredoxin oxidoreductase gamma subunit: porG (AEBR_0279); pyruvate-ferredoxin/flavodoxin oxidoreductase: por (AEBR_0280). Alternatively: Pyruvate + CoA + Oxidized flavodoxin <=> Acetyl-CoA + CO2 + Reduced flavodoxin (R10866, EC 1.2.8.1). Catalysed by pyruvate-ferredoxin/flavodoxin oxidoreductase: por; pyruvate synthase (flavodoxin) subunit A: porA; pyruvate synthase (flavodoxin) subunit B: porB; pyruvate synthase (flavodoxin) subunit C: porG; pyruvate synthase (flavodoxin) subunit D: porD.
4) Enzyme N6-(dihydrolipoyl)lysine <=> Enzyme N6-(lipoyl)lysine. Enzyme N6-(dihydrolipoyl)lysine + NAD+ <=> Enzyme N6-(lipoyl)lysine + NADH + H+ (R07618, EC 1.8.1.4). Catalysed by dihydrolipoyl dehydrogenase: lpdA, gcvL.

Glycine cleavage system (module M00621, complete in this genome):
1) Glycine + Lipoylprotein <=> [Protein]-S8-aminomethyldihydrolipoyllysine + CO2 (R03425, EC 1.4.4.2). Catalysed by glycine cleavage system P protein (glycine dehydrogenase) subunit 1: gcvP1 (AEBR_3083); glycine cleavage system P protein (glycine dehydrogenase) subunit 2: gcvP2 (AEBR_3082).
2) [Protein]-S8-aminomethyldihydrolipoyllysine + Tetrahydrofolate <=> Dihydrolipoylprotein + 5,10-Methylenetetrahydrofolate + Ammonia (R04125, EC 2.1.2.10). Catalysed by glycine cleavage system T protein (aminomethyltransferase): gcvT (AEBR_3085).
3) Dihydrolipoylprotein <=> Lipoylprotein. Dihydrolipoylprotein + NAD+ <=> Lipoylprotein + NADH + H+ (R03815, EC 1.8.1.4). Catalysed by dihydrolipoyl dehydrogenase: lpdA, gcvL.
4) From the substrate of step 2: Glycine + Tetrahydrofolate => Ammonia + 5,10-Methylenetetrahydrofolate. Glycine + Tetrahydrofolate + NAD+ <=> 5,10-Methylenetetrahydrofolate + Ammonia + CO2 + NADH + H+ (R01221, EC 1.4.1.27). Catalysed by glycine cleavage system P protein (glycine dehydrogenase) subunit 1: gcvP1; glycine cleavage system P protein (glycine dehydrogenase) subunit 2: gcvP2; dihydrolipoyl dehydrogenase: lpdA, gcvL; glycine cleavage system T protein (aminomethyltransferase): gcvT; glycine cleavage system H protein: gcvH (AEBR_3084).

Lipoic acid biosynthesis, plants and bacteria, octanoyl-ACP => dihydrolipoyl-E2/H (module M00881, partly present):
1) Octanoyl-[acp] => [Lipoyl-carrier protein E2]-N6-octanoyl-L-lysine. Reaction R12427. No gene is listed for this step.
2) [Lipoyl-carrier protein E2]-N6-octanoyl-L-lysine => Enzyme N6-(dihydrolipoyl)lysine. [Lipoyl-carrier protein E2]-N6-octanoyl-L-lysine + [Fe-S] cluster scaffold protein carrying a [4Fe-4S]2+ cluster + 2 S-Adenosyl-L-methionine + 2 Reduced [2Fe-2S] ferredoxin + 8 H+ <=> Enzyme N6-(dihydrolipoyl)lysine + [Fe-S] cluster scaffold protein + 2 Hydrogen sulfide + 4 Fe2+ + 2 L-Methionine + 2 5'-Deoxyadenosine + 2 Oxidized [2Fe-2S] ferredoxin (R12423, EC 2.8.1.8). Catalysed by lipoyl synthase: lipA (AEBR_1428), AEBR_3081.
3) From the substrate of step 1: Octanoyl-[acp] => [Glycine cleavage system H]-N6-octanoyl-L-lysine. Octanoyl-[acp] + Glycine cleavage system H <=> [Glycine cleavage system H]-N6-octanoyl-L-lysine + Acyl-carrier protein (R12428, EC 2.3.1.181). Catalysed by lipoyl(octanoyl) transferase: lplA (AEBR_1429).
4) [Glycine cleavage system H]-N6-octanoyl-L-lysine => Dihydrolipoylprotein. [Glycine cleavage system H]-N6-octanoyl-L-lysine + [Fe-S] cluster scaffold protein carrying a [4Fe-4S]2+ cluster + 2 S-Adenosyl-L-methionine + 2 Reduced [2Fe-2S] ferredoxin + 8 H+ <=> Dihydrolipoylprotein + [Fe-S] cluster scaffold protein + 2 Hydrogen sulfide + 4 Fe2+ + 2 L-Methionine + 2 5'-Deoxyadenosine + 2 Oxidized [2Fe-2S] ferredoxin (R12424, EC 2.8.1.8). Catalysed by lipoyl synthase: lipA, AEBR_3081.

Modules complete in this genome:
- Glycine cleavage system (M00621)
- Pyruvate oxidation, pyruvate => acetyl-CoA (M00307)
